UDP-N-acetyl-alpha-D-glucosamine biosynthesis in Trypanosoma brucei brucei TREU927

Class: Nucleotide-sugar biosynthesis. Proteins placed by automatic annotation (unreviewed entries).

Sub-pathway: N-acetyl-alpha-D-glucosamine 1-phosphate from alpha-D-glucosamine 6-phosphate (route I)
Step 1 of 2: glucosamine-phosphate N-acetyltransferase (EC 2.3.1.4). Genes: Tb11.01.2886 (Q383G8)
  D-glucosamine 6-phosphate + acetyl-CoA = N-acetyl-D-glucosamine 6-phosphate + CoA + H(+) [RHEA:10292]
Step 2 of 2: phosphoacetylglucosamine mutase (EC 5.4.2.3). Genes: Tb08.25L8.80 (Q57XH7)
  N-acetyl-alpha-D-glucosamine 1-phosphate = N-acetyl-D-glucosamine 6-phosphate [RHEA:23804]
